Pyridoxal phosphate biosynthesis in Granulicatella adiacens FDAARGOS 1477

Genome GCF_019931005.1 (Bacilli); 2 of 8 orthologous groups present.

- PdxB, 4-phosphoerythronate dehydrogenase (COG1052; EC 1.1.1.290): K8O88_RS00110 (WP_005605418.1, 332 aa)
  4-phospho-D-erythronate + NAD(+) = (R)-3-hydroxy-2-oxo-4-phosphooxybutanoate + NADH + H(+)
- pdxK, Pyridoxal/pyridoxine/pyridoxamine kinase (COG2240; EC 2.7.1.35): K8O88_RS02135 (WP_005607099.1, 282 aa)
  pyridoxal + ATP = pyridoxal 5'-phosphate + ADP + H(+)
Not found in this genome: dxs (COG1154), pdxA (COG1995), pdxJ (COG0854), pdxH (COG0259), SNZ1 (COG0214), SNZ2 (COG0311)
